Organism: Candidatus Zinderia insecticola CARI. Proteins placed by automatic annotation (unreviewed entries).

Member: beta-ketoacyl-[acyl-carrier-protein] synthase I (EC 2.3.1.41); beta-ketoacyl-[acyl-carrier-protein] synthase II (EC 2.3.1.179). Genes: fabF (ZICARI_137, E0TIW9)
  a fatty acyl-[ACP] + malonyl-[ACP] + H(+) = a 3-oxoacyl-[ACP] + holo-[ACP] + CO2 [RHEA:22836]
  (9Z)-hexadecenoyl-[ACP] + malonyl-[ACP] + H(+) = 3-oxo-(11Z)-octadecenoyl-[ACP] + holo-[ACP] + CO2 [RHEA:55040]

Pathway: fatty acid biosynthesis (lipid metabolism) in Candidatus Zinderia insecticola CARI.
